Pectin degradation in Pontibacter ummariensis

Class: Glycan metabolism. Proteins placed by automatic annotation (unreviewed entries).

Sub-pathway: 2-dehydro-3-deoxy-D-gluconate from pectin
Step 1 of 5: pectinesterase (EC 3.1.1.11). Genes: SAMN06296052_112137 (A0A239H2Z1), SAMN06296052_112135 (A0A239H389)
  [(1->4)-alpha-D-galacturonosyl methyl ester](n) + n H2O = [(1->4)-alpha-D-galacturonosyl](n) + n methanol + n H(+) [RHEA:22380]
Step 4 of 5: 5-dehydro-4-deoxy-D-glucuronate isomerase (EC 5.3.1.17). Genes: kduI (SAMN06296052_112129, A0A239H2I3)
  5-dehydro-4-deoxy-D-glucuronate = 3-deoxy-D-glycero-2,5-hexodiulosonate [RHEA:23896]
